Pathway: Porphyrin metabolism - Methanothermus fervidus
KEGG pathway mfv00860
Organism: Methanothermus fervidus (Prokaryotes > Archaea > Methanobacteriota > Methanothermus)
Genes are placed on KEGG's reference pathway by orthology. The organism may not use every step.
Class: Metabolism > Metabolism of cofactors and vitamins

Porphyrins are a group of chemical compounds with the backbone ring structure consisting of four linked pyrrole units. Metal complexes of porphyrins, as well as those of corrinoids with the one-carbon shorter ring structure, play important biological roles. They include iron-containing heme, magnesium-containing chlorophyll, nickel-containing coenzyme F430 and cobalt-containing cobamide (such as vitamin B12 coenzyme) as shown in this map.

Cobalamin biosynthesis, anaerobic, uroporphyrinogen III => sirohydrochlorin => cobyrinate a,c-diamide (module M00924, complete in this genome):
(1) Uroporphyrinogen III => Precorrin 2. 2 S-Adenosyl-L-methionine + Uroporphyrinogen III <=> 2 S-Adenosyl-L-homocysteine + Precorrin 2 (R03194, EC 2.1.1.107). Catalysed by uroporphyrin-III C-methyltransferase: Mfer_1299.
(2) Precorrin 2 => Sirohydrochlorin. Precorrin 2 + NAD+ <=> Sirohydrochlorin + NADH + H+ (R03947, EC 1.3.1.76). Catalysed by precorrin-2 dehydrogenase: Mfer_0314.
(3) Sirohydrochlorin => Cobalt-sirohydrochlorin. Sirohydrochlorin + Cobalt ion <=> Cobalt-sirohydrochlorin + 2 H+ (R05807, EC 4.99.1.3). Catalysed by sirohydrochlorin cobalto/nickelchelatase: Mfer_0962.
(4) Cobalt-sirohydrochlorin => Cobalt-factor III. Cobalt-sirohydrochlorin + S-Adenosyl-L-methionine <=> Cobalt-factor III + S-Adenosyl-L-homocysteine (R05808, EC 2.1.1.151). Catalysed by precorrin-2/cobalt-factor-2 C20-methyltransferase: Mfer_0162.
(5) Cobalt-factor III => Cobalt-precorrin 4. S-Adenosyl-L-methionine + Cobalt-factor III + Reduced acceptor <=> S-Adenosyl-L-homocysteine + Cobalt-precorrin 4 + Acceptor (R11580, EC 2.1.1.272). Catalysed by precorrin-3B C17-methyltransferase / cobalt-factor III methyltransferase: Mfer_1185.
(6) Cobalt-precorrin 4 => Cobalt-precorrin 5A. Cobalt-precorrin 4 + S-Adenosyl-L-methionine <=> Cobalt-precorrin 5A + S-Adenosyl-L-homocysteine (R05810, EC 2.1.1.271). Catalysed by precorrin-4/cobalt-precorrin-4 C11-methyltransferase: Mfer_0835.
(7) Cobalt-precorrin 5A => Cobalt-precorrin 5B. Cobalt-precorrin 5A + H2O <=> Cobalt-precorrin 5B + Acetaldehyde (R07772, EC 3.7.1.12). Catalysed by cobalt-precorrin 5A hydrolase: Mfer_0934.
(8) Cobalt-precorrin 5B => Cobalt-precorrin 6. Cobalt-precorrin 5B + S-Adenosyl-L-methionine <=> Cobalt-precorrin 6 + S-Adenosyl-L-homocysteine (R07773, EC 2.1.1.195). Catalysed by cobalt-precorrin-5B (C1)-methyltransferase: Mfer_0682.
(9) Cobalt-precorrin 6 => Cobalt-dihydro-precorrin 6. Cobalt-precorrin 6 + NADH + H+ <=> Cobalt-dihydro-precorrin 6 + NAD+ (R05812, EC 1.3.1.106). Catalysed by precorrin-6A/cobalt-precorrin-6A reductase: Mfer_0297.
(10) Cobalt-dihydro-precorrin 6 => Cobalt-precorrin 7. Cobalt-dihydro-precorrin 6 + S-Adenosyl-L-methionine <=> Cobalt-precorrin 7 + S-Adenosyl-L-homocysteine + CO2 (R07774, EC 2.1.1.196). Catalysed by cobalt-precorrin-6B (C15)-methyltransferase: Mfer_1287.
(11) Cobalt-precorrin 7 => Cobalt-precorrin 8. Cobalt-precorrin 7 + S-Adenosyl-L-methionine <=> Cobalt-precorrin 8 + S-Adenosyl-L-homocysteine (R07775, EC 2.1.1.289). Catalysed by cobalt-precorrin-7 (C5)-methyltransferase: Mfer_0158.
(12) Cobalt-precorrin 8 <=> Cobyrinate (R05814, EC 5.4.99.60). Catalysed by precorrin-8X/cobalt-precorrin-8 methylmutase: Mfer_0592.
(13) Cobyrinate => Cob(II)yrinate a,c diamide. Cobyrinate + 2 L-Glutamine + 2 ATP + 2 H2O <=> Cob(II)yrinate a,c diamide + 2 L-Glutamate + 2 ADP + 2 Orthophosphate (R05815, EC 6.3.5.11). Catalysed by cobyrinic acid a,c-diamide synthase: hydrogenobyrinic acid a (Mfer_0846).

Cobalamin biosynthesis, aerobic, uroporphyrinogen III => precorrin 2 => cobyrinate a,c-diamide (module M00925, partly present):
(1) Uroporphyrinogen III => Precorrin 2. Reaction R03194 (Mfer_1299), as in step 1 of module M00924.
(2) Precorrin 2 => Precorrin 3A. S-Adenosyl-L-methionine + Precorrin 2 <=> S-Adenosyl-L-homocysteine + Precorrin 3A + H+ (R03948, EC 2.1.1.130). Catalysed by precorrin-2/cobalt-factor-2 C20-methyltransferase: Mfer_0162.
(3) Precorrin 3A => Precorrin 3B. Reaction R05217. No gene is listed for this step.
(4) Precorrin 3B => Precorrin 4. S-Adenosyl-L-methionine + Precorrin 3B <=> S-Adenosyl-L-homocysteine + Precorrin 4 (R05180, EC 2.1.1.131). Catalysed by precorrin-3B C17-methyltransferase / cobalt-factor III methyltransferase: Mfer_1185.
(5) Precorrin 4 => Precorrin 5. S-Adenosyl-L-methionine + Precorrin 4 <=> S-Adenosyl-L-homocysteine + Precorrin 5 (R05181, EC 2.1.1.133). Catalysed by precorrin-4/cobalt-precorrin-4 C11-methyltransferase: Mfer_0835.
(6) Precorrin 5 => Precorrin 6X. Reaction R05219. No gene is listed for this step.
(7) Precorrin 6X => Precorrin 6Y. Precorrin 6Y + NADP+ <=> Precorrin 6X + NADPH + H+ (R05150, EC 1.3.1.54). Catalysed by precorrin-6A/cobalt-precorrin-6A reductase: Mfer_0297.
(8) Precorrin 6Y => Precorrin 8X. Reaction R05149. No gene is listed for this step.
(9) Precorrin 8X <=> Hydrogenobyrinate (R05177, EC 5.4.99.61). Catalysed by precorrin-8X/cobalt-precorrin-8 methylmutase: Mfer_0592.
(10) Hydrogenobyrinate => Hydrogenobyrinate a,c diamide. Hydrogenobyrinate + 2 L-Glutamine + 2 ATP + 2 H2O <=> Hydrogenobyrinate a,c diamide + 2 Orthophosphate + 2 L-Glutamate + 2 ADP (R05224, EC 6.3.5.9). Catalysed by cobyrinic acid a,c-diamide synthase: hydrogenobyrinic acid a.
(11) Hydrogenobyrinate a,c diamide => Cob(II)yrinate a,c diamide. Hydrogenobyrinate a,c diamide + Cobalt ion + ATP + H2O <=> Cob(II)yrinate a,c diamide + Orthophosphate + ADP + H+ (R05227, EC 6.6.1.2). Catalysed by cobaltochelatase CobN: Mfer_0161, Mfer_0329, Mfer_0432, Mfer_0538, Mfer_0842, Mfer_0849, Mfer_1120, Mfer_1258.

Siroheme biosynthesis, glutamyl-tRNA => siroheme (module M00846, partly present):
(1) L-Glutamyl-tRNA(Glu) => (S)-4-Amino-5-oxopentanoate. L-Glutamyl-tRNA(Glu) + NADPH + H+ <=> (S)-4-Amino-5-oxopentanoate + tRNA(Glu) + NADP+ (R04109, EC 1.2.1.70). Catalysed by glutamyl-tRNA reductase: Mfer_0313.
(2) (S)-4-Amino-5-oxopentanoate => 5-Aminolevulinate. 5-Aminolevulinate <=> (S)-4-Amino-5-oxopentanoate (R02272, EC 5.4.3.8). Catalysed by glutamate-1-semialdehyde 2,1-aminomutase: Mfer_0593.
(3) 5-Aminolevulinate => Porphobilinogen. 2 5-Aminolevulinate <=> Porphobilinogen + 2 H2O (R00036, EC 4.2.1.24). Catalysed by porphobilinogen synthase: Mfer_1256.
(4) Porphobilinogen => Hydroxymethylbilane. 4 Porphobilinogen + H2O <=> Hydroxymethylbilane + 4 Ammonia (R00084, EC 2.5.1.61). Catalysed by hydroxymethylbilane synthase: Mfer_1206.
(5) Hydroxymethylbilane => Uroporphyrinogen III. Hydroxymethylbilane <=> Uroporphyrinogen III + H2O (R03165, EC 4.2.1.75). Catalysed by uroporphyrinogen-III synthase: Mfer_1298.
(6) Uroporphyrinogen III => Precorrin 2. Reaction R03194 (Mfer_1299), as in step 1 of module M00924.
(7) Precorrin 2 => Sirohydrochlorin. Reaction R03947 (Mfer_0314), as in step 2 of module M00924.
(8) Sirohydrochlorin => Siroheme. Reaction R02864. No gene is listed for this step.

Coenzyme F430 biosynthesis, sirohydrochlorin => coenzyme F430 (module M00836, partly present):
(1) Sirohydrochlorin => Nickel-sirohydrochlorin. Sirohydrochlorin + Nickel(2+) <=> Nickel-sirohydrochlorin + 2 H+ (R11626, EC 4.99.1.11). Catalysed by sirohydrochlorin cobalto/nickelchelatase: Mfer_0962.
(2) Nickel-sirohydrochlorin => Nickel-sirohydrochlorin a,c-diamide. Reaction R11627. No gene is listed for this step.
(3) Nickel-sirohydrochlorin a,c-diamide => 15,17(3)-Seco-F430-17(3)-acid. ATP + Nickel-sirohydrochlorin a,c-diamide + 3 Reduced acceptor + H2O <=> ADP + Orthophosphate + 15,17(3)-Seco-F430-17(3)-acid + 3 Acceptor (R11628, EC 6.3.3.7). Catalysed by Ni-sirohydrochlorin a,c-diamide reductive cyclase subunit CfbC: Mfer_0380; Ni-sirohydrochlorin a,c-diamide reductive cyclase subunit CfbD: Mfer_0362.
(4) 15,17(3)-Seco-F430-17(3)-acid => Coenzyme F430. 15,17(3)-Seco-F430-17(3)-acid + ATP <=> Coenzyme F430 + ADP + Orthophosphate (R11629, EC 6.4.1.9). Catalysed by coenzyme F430 synthetase: Mfer_1205.

Further reactions:
- L-Glutamate => L-Glutamyl-tRNA(Glu). tRNA(Glu) + L-Glutamate + ATP <=> L-Glutamyl-tRNA(Glu) + Diphosphate + AMP (R05578, EC 6.1.1.17). Catalysed by glutamyl-tRNA synthetase: Mfer_0900.
- Adenosyl cobyrinate a,c diamide => Adenosyl cobyrinate hexaamide. Adenosyl cobyrinate a,c diamide + 4 L-Glutamine + 4 ATP + 4 H2O <=> Adenosyl cobyrinate hexaamide + 4 L-Glutamate + 4 Orthophosphate + 4 ADP (R05225, EC 6.3.5.10). Catalysed by adenosylcobyric acid synthase: Mfer_0413.
- Adenosyl cobyrinate hexaamide => Adenosyl cobinamide. ATP + Adenosyl cobyrinate hexaamide + (R)-1-Aminopropan-2-ol <=> ADP + Orthophosphate + Adenosyl cobinamide (R07302, EC 6.3.1.10). Catalysed by adenosylcobinamide-phosphate synthase: Mfer_1121.
- Adenosyl cobyrinate hexaamide => Adenosyl cobinamide phosphate. Adenosyl cobyrinate hexaamide + D-1-Aminopropan-2-ol O-phosphate + ATP <=> Adenosyl cobinamide phosphate + ADP + Orthophosphate (R06529, EC 6.3.1.10). Catalysed by adenosylcobinamide-phosphate synthase: Mfer_1121.
- Adenosyl cobinamide phosphate => Adenosine-GDP-cobinamide. Adenosyl cobinamide phosphate + GTP <=> Adenosine-GDP-cobinamide + Diphosphate (R05222, EC 2.7.7.62). Catalysed by adenosylcobinamide-phosphate guanylyltransferase: Mfer_0774.
- Adenosine-GDP-cobinamide + alpha-Ribazole => Cobamide coenzyme. Cobamide coenzyme + GMP <=> Adenosine-GDP-cobinamide + alpha-Ribazole (R05223, EC 2.7.8.26). Catalysed by adenosylcobinamide-GDP ribazoletransferase: Mfer_0121.
- Protoporphyrin => Magnesium protoporphyrin. ATP + Protoporphyrin + Magnesium cation + H2O <=> ADP + Orthophosphate + Magnesium protoporphyrin + 2 H+ (R03877, EC 6.6.1.1). Catalysed by magnesium chelatase subunit D: Mfer_0160; magnesium chelatase subunit I: Mfer_0290.

Modules complete in this genome:
- Cobalamin biosynthesis, anaerobic, uroporphyrinogen III => sirohydrochlorin => cobyrinate a,c-diamide (M00924)
